FAD biosynthesis in Mycetocola manganoxydans

Class: Cofactor biosynthesis. Proteins placed by automatic annotation (unreviewed entries).

Sub-pathway: FAD from FMN
Step 1 of 1: FAD synthase (EC 2.7.7.2); riboflavin kinase (EC 2.7.1.26). Genes: D9V29_11520 (A0A3L6ZPW4)
  FMN + ATP + H(+) = FAD + diphosphate [RHEA:17237]
  riboflavin + ATP = FMN + ADP + H(+) [RHEA:14357]
